AMP biosynthesis via salvage pathway in Agromyces tardus

Class: Purine metabolism. Proteins placed by automatic annotation (unreviewed entries).

Sub-pathway: AMP from ADP
Step 1 of 1: adenylate kinase (EC 2.7.4.3). Genes: adk (EDM22_12610, A0A3M8A7L4)
  AMP + ATP = 2 ADP [RHEA:12973]

Sub-pathway: AMP from adenine
Step 1 of 1: adenine phosphoribosyltransferase (EC 2.4.2.7). Genes: apt (EDM22_12960, A0A3M8A8S5)
  AMP + diphosphate = 5-phospho-alpha-D-ribose 1-diphosphate + adenine [RHEA:16609]
